MapMan bin: Lipid metabolism > fatty acid biosynthesis > acetyl-CoA carboxylation > polymeric acetyl-CoA carboxylase complex
Species: Physcomitrium patens
Database: MapMan bin assignment (PLAZA 5.0)
Identifier: 5.1.3.2
Parent bin: Lipid metabolism > fatty acid biosynthesis > acetyl-CoA carboxylation
Child terms with annotated genes: Lipid metabolism > fatty acid biosynthesis > acetyl-CoA carboxylation > polymeric acetyl-CoA carboxylase complex > carboxyltransferase subunit alpha (3); Lipid metabolism > fatty acid biosynthesis > acetyl-CoA carboxylation > polymeric acetyl-CoA carboxylase complex > BC-BCCP-BADC subcomplex (7)

Lipid metabolism > fatty acid biosynthesis > acetyl-CoA carboxylation > polymeric acetyl-CoA carboxylase complex > carboxyltransferase subunit alpha (3):
LOC112272799, LOC112275096, LOC112274477

Lipid metabolism > fatty acid biosynthesis > acetyl-CoA carboxylation > polymeric acetyl-CoA carboxylase complex > BC-BCCP-BADC subcomplex (7):
LOC112276517, LOC112278522, LOC112285309, LOC112288511, LOC112289025, LOC112293072, Pp3c6_15090
